A KEGG organism pathway
Organism: Dietzia cinnamea (Prokaryotes > Bacteria > Actinomycetota > Dietzia)
The steps and any description are KEGG's general ones. This genome's genes are matched to them by orthology.
Only part of this genome's gene assignments is listed here.

## Reaction sequence 1 (genes listed for only part of it)
1) L-Aspartate => 4-Phospho-L-aspartate. ATP + L-Aspartate <=> ADP + 4-Phospho-L-aspartate (R00480, EC 2.7.2.4). Catalysed by aspartate kinase: VYL96_02065.
2) 4-Phospho-L-aspartate => L-Aspartate 4-semialdehyde. L-Aspartate 4-semialdehyde + Orthophosphate + NADP+ <=> 4-Phospho-L-aspartate + NADPH + H+ (R02291, EC 1.2.1.11). Catalysed by aspartate-semialdehyde dehydrogenase: VYL96_02120.
3) L-Aspartate 4-semialdehyde => L-2,4-Diaminobutanoate. L-Glutamate + L-Aspartate 4-semialdehyde <=> 2-Oxoglutarate + L-2,4-Diaminobutanoate (R06977, EC 2.6.1.76). Catalysed by diaminobutyrate-2-oxoglutarate transaminase: ectB (VYL96_14690).
4) L-2,4-Diaminobutanoate => N(gamma)-Acetyldiaminobutyrate. L-2,4-Diaminobutanoate + Acetyl-CoA <=> N(gamma)-Acetyldiaminobutyrate + CoA (R06978, EC 2.3.1.178). Catalysed by L-2,4-diaminobutyric acid acetyltransferase: ectA (VYL96_14695).
5) N(gamma)-Acetyldiaminobutyrate => Ectoine. Reaction R06979.

## Reaction sequence 2
1) 3-Phospho-D-glycerate <=> 3-Phosphonooxypyruvate. 3-Phospho-D-glycerate + NAD+ <=> 3-Phosphonooxypyruvate + NADH + H+ (R01513, EC 1.1.1.95). Catalysed by D-3-phosphoglycerate dehydrogenase / 2-oxoglutarate reductase: serA (VYL96_09260).
2) 3-Phosphonooxypyruvate <=> O-Phospho-L-serine. O-Phospho-L-serine + 2-Oxoglutarate <=> 3-Phosphonooxypyruvate + L-Glutamate (R04173, EC 2.6.1.52). Catalysed by phosphoserine aminotransferase: serC (VYL96_04175).
3) O-Phospho-L-serine => L-Serine. O-Phospho-L-serine + H2O <=> L-Serine + Orthophosphate (R00582, EC 3.1.3.3). Catalysed by phosphoserine phosphatase: serB (VYL96_05145).

## Reaction sequence 3
1) Glycine + Lipoylprotein <=> [Protein]-S8-aminomethyldihydrolipoyllysine + CO2 (R03425, EC 1.4.4.2). Catalysed by glycine cleavage system P protein (glycine dehydrogenase): gcvP (VYL96_07175).
2) [Protein]-S8-aminomethyldihydrolipoyllysine + Tetrahydrofolate <=> Dihydrolipoylprotein + 5,10-Methylenetetrahydrofolate + Ammonia (R04125, EC 2.1.2.10). Catalysed by glycine cleavage system T protein (aminomethyltransferase): gcvT (VYL96_06040).
3) Dihydrolipoylprotein => Lipoylprotein. Dihydrolipoylprotein + NAD+ <=> Lipoylprotein + NADH + H+ (R03815, EC 1.8.1.4). Catalysed by dihydrolipoyl dehydrogenase: lpdA (VYL96_13550).
4) From the substrate of step 2: Glycine + Tetrahydrofolate => Ammonia + 5,10-Methylenetetrahydrofolate. Glycine + Tetrahydrofolate + NAD+ <=> 5,10-Methylenetetrahydrofolate + Ammonia + CO2 + NADH + H+ (R01221, EC 1.4.1.27). Catalysed by glycine cleavage system P protein (glycine dehydrogenase): gcvP; dihydrolipoyl dehydrogenase: lpdA; glycine cleavage system T protein (aminomethyltransferase): gcvT; glycine cleavage system H protein: gcvH (VYL96_07150).

## Reaction sequence 4 (genes listed for only part of it)
1) L-Aspartate => 4-Phospho-L-aspartate. Reaction R00480 (VYL96_02065), as in step 1 of reaction sequence 1.
2) 4-Phospho-L-aspartate => L-Aspartate 4-semialdehyde. Reaction R02291 (VYL96_02120), as in step 2 of reaction sequence 1.
3) L-Aspartate 4-semialdehyde <=> L-Homoserine. Reaction R01773 or R01775.
4) L-Homoserine => O-Phospho-L-homoserine. ATP + L-Homoserine <=> ADP + O-Phospho-L-homoserine (R01771, EC 2.7.1.39). Catalysed by homoserine kinase: thrB (VYL96_09595).
5) O-Phospho-L-homoserine => L-Threonine. O-Phospho-L-homoserine + H2O <=> L-Threonine + Orthophosphate (R01466, EC 4.2.3.1). Catalysed by threonine synthase: thrC (VYL96_09600).

## Further reactions
- Glycine <=> L-Serine. 5,10-Methylenetetrahydrofolate + Glycine + H2O <=> Tetrahydrofolate + L-Serine (R00945, EC 2.1.2.1). Catalysed by glycine hydroxymethyltransferase: glyA (VYL96_10300).
- L-Serine => Pyruvate. L-Serine <=> Pyruvate + Ammonia (R00220, EC 4.3.1.19). Catalysed by threonine dehydratase: ilvA (VYL96_06410).
- Ectoine => 5-Hydroxyectoine. Ectoine + 2-Oxoglutarate + Oxygen <=> 5-Hydroxyectoine + Succinate + CO2 (R08050, EC 1.14.11.55). Catalysed by ectoine hydroxylase: thpD (VYL96_03070).
- L-Threonine => 2-Oxobutanoate. L-Threonine <=> 2-Oxobutanoate + Ammonia (R00996, EC 4.3.1.19). Catalysed by threonine dehydratase: ilvA.
- L-Serine => L-Tryptophan. L-Serine + Indoleglycerol phosphate <=> L-Tryptophan + D-Glyceraldehyde 3-phosphate + H2O (R02722, EC 4.2.1.20). Catalysed by tryptophan synthase alpha chain: trpA (VYL96_06755).

The pathway described above: Glycine, serine and threonine metabolism - Dietzia cinnamea
KEGG pathway dcd00260
Class: Metabolism > Amino acid metabolism

Serine is derived from 3-phospho-D-glycerate, an intermediate of glycolysis, and glycine is derived from serine. Threonine is an essential amino acid, which animals cannot synthesize. In bacteria and plants, threonine is derived from aspartate.

## Modules complete in this genome
- Serine biosynthesis, glycerate-3P => serine (M00020)
- Ectoine biosynthesis, aspartate => ectoine (M00033)
- Glycine cleavage system (M00621)
